Chromatin organisation > post-translational histone modification > histone methylation > lysine methylation > histone H3K36 methylation
Solanum tuberosum, MapMan bin assignment (Mercator4 v7, UniTato)

Identifier: 11.3.1.1.11
Parent bin: Chromatin organisation > post-translational histone modification > histone methylation > lysine methylation
Child terms with annotated genes: Chromatin organisation > post-translational histone modification > histone methylation > lysine methylation > histone H3K36 methylation > histone H3K36 methyltransferase *(SDG8) (2); Chromatin organisation > post-translational histone modification > histone methylation > lysine methylation > histone H3K36 methylation > histone H3K36 methylation reader *(EML) (7)

Chromatin organisation > post-translational histone modification > histone methylation > lysine methylation > histone H3K36 methylation > histone H3K36 methyltransferase *(SDG8) (2):
Soltu.DM.04G024280, Soltu.DM.06G016580

Chromatin organisation > post-translational histone modification > histone methylation > lysine methylation > histone H3K36 methylation > histone H3K36 methylation reader *(EML) (7):
Soltu.DM.01G028190, Soltu.DM.01G041540, Soltu.DM.03G009970, Soltu.DM.03G009980, Soltu.DM.06G005600, Soltu.DM.10G011010, Soltu.DM.10G011020
